Exchange and demand reactions in unclassified Ruminococcaceae (metagenomic species pangenome msp_0922)
Subsystem of Gut microbiome atlas model msp_0922, a genome-scale metabolic model of unclassified Ruminococcaceae (metagenomic species pangenome msp_0922). It holds 130 reactions.

Boundary reactions, boundary, both ways: Cl-; Cu2+; Mg; Ca2+; H2O; H2; Fe2+; fe3; L-Alanine; L-Arginine; L-Asparagine; L-Aspartate; L-Cysteine; L-Glutamate; L-Glutamine; L-Histidine; L-Isoleucine; L-Leucine; L-Lysine; L-Methionine; L-Phenylalanine; L-Threonine; L-Tryptophan; L-Tyrosine; L-Valine; Glycine; L-Proline; Mn2+; Co2+; Folate; H+; Zn2+; L-Serine.
Boundary reactions, boundary, closed by default: Sulfate; NH3; O2; H2S; Allantoin; Amylotriose; BIOT; Cytidine; Cytosine; D-Alanine; Deoxyguanosine; Deoxyinosine; Deoxyuridine; D-Serine; Glycerol; GSH; Guanine; Homocysteine; L-Inositol; Ornithine; PPi; XAN; 5'-Deoxyadenosine; Cys-Gly; Dulcose; Glycolaldehyde; Maltohexaose; Methanol; N-Acetyl-D-glucosamine; PM; Putrescine; Sorbitol; Spermidine; Taurine; Thiamin; Oxidized glutathione; Adenine; Nicotinamide; D-Glutamate; N-Acetyl-D-mannosamine; Siroheme; Menaquinone 7; 2-Demethylmenaquinone 8; Menaquinone 8; Ubiquinone-8; Neu5Ac; Nicotinamide ribonucleotide; 1,2-Diacyl-sn-glycerol dioctadecanoyl; Oxalate; L-Fucose; Arabinan; Amylose; Melitose; H2O2; Sulfite.
Boundary reactions, boundary, leaves the system: Biomass; Butyrate; D-Lactate; Ethanol; Formate; L-Lactate; Propionate; CO2; Acetate; Succinate; Acetaldehyde; Choline; Acetoacetate; Formaldehyde; Fumarate; Isovaleric acid.
Boundary reactions, boundary, enters the system: Phosphate; D-Glucose; Adenosine; AMP; Deoxyadenosine; Deoxycytidine; D-Ribose; Heme; HYXN; Inosine; LACT; L-Arabinose; Maltose; Niacin; Pyridoxal; Riboflavin; Sucrose; Thyminose; Uracil; Uridine; PAN; D-Fructose; D-Mannose; beta D-Galactose; Starch; Melibiose.